A KEGG organism pathway
Organism: Podarcis muralis (common wall lizard) (Eukaryotes > Animals > Reptiles > Squamata)
Genes are placed on KEGG's reference pathway by orthology. The organism may not use every step.

## Interactions and regulation (reference wiring, genes placed by orthology)
Key: -> activation, -| inhibition, => induced expression, =| repressed expression, --- binding, -+- dissociation, ..> indirect effect, -/- lost interaction, ... state change.
LAMB4 group (LAMB4, LAMA2, LAMA1, LAMA5, LAMA3, LAMA4, LAMB1, LAMB2, LAMB3, LAMC1, LAMC2, 114591921 [LAMB2]) -> the complex of ITGB1/114607514 [ITGB1] + ITGA3
VCAM1 -> the complex of ITGA9 + ITGB1/114607514 [ITGB1]
FN1 -> the complex of ITGB1/114607514 [ITGB1] + ITGA5
FN1 -> the complex of ITGAV + ITGB1/114607514 [ITGB1]
COL1A1 group (COL1A1, COL1A2, COL2A1, COL4A6, COL4A5, COL4A1, COL4A2, COL4A3, COL4A4, COL6A3, COL6A2, COL6A1, COL9A1, COL9A3, COL9A2, 114607442 [COL6A], 114607443 [COL6A], 114607754 [COL6A]) -> the complex of ITGB1/114607514 [ITGB1] + ITGA1
LAMB4 group -> the complex of ITGB1/114607514 [ITGB1] + ITGA1
COL1A1 group -> the complex of ITGA2 + ITGB1/114607514 [ITGB1]
LAMB4 group -> the complex of ITGA2 + ITGB1/114607514 [ITGB1]
CHAD/114592836 [CHAD] -> the complex of ITGA2 + ITGB1/114607514 [ITGB1]
RELN -> the complex of ITGB1/114607514 [ITGB1] + ITGA3
THBS3 group (THBS3, COMP, THBS2, THBS4, THBS1) -> the complex of ITGB1/114607514 [ITGB1] + ITGA3
LAMB4 group -> the complex of ITGB1/114607514 [ITGB1] + ITGA6
SPP1 -> the complex of ITGA9 + ITGB1/114607514 [ITGB1]
TNC group (TNC, TNXB, TNN, TNR) -> the complex of ITGA9 + ITGB1/114607514 [ITGB1]
VCAM1 -> the complex of ITGB1/114607514 [ITGB1] + ITGA4
MADCAM1 -> the complex of ITGB1/114607514 [ITGB1] + ITGA4
CDH1/CDH3 -> the complex of ITGAE + ITGB7
114587427 [ICAM3] -> the complex of ITGAL + ITGB2
114587731 [C3] -> the complex of 114581610 [ITGAM] + ITGB2
FGA group (FGA, FGB, FGG, 114603544 [FGA]) -> the complex of 114581610 [ITGAM] + ITGB2
FN1 -> the complex of ITGA8 + ITGB1/114607514 [ITGB1]
VTN -> the complex of ITGA8 + ITGB1/114607514 [ITGB1]
TNC group -> the complex of ITGA8 + ITGB1/114607514 [ITGB1]
FBN1 -> the complex of ITGB1/114607514 [ITGB1] + ITGA5
DSPP -> the complex of ITGB1/114607514 [ITGB1] + ITGA5
SPP1 -> the complex of ITGB1/114607514 [ITGB1] + ITGA5
THBS3 group -> the complex of ITGB1/114607514 [ITGB1] + ITGA5
SPP1 -> the complex of ITGAV + ITGB1/114607514 [ITGB1]
VTN -> the complex of ITGAV + ITGB1/114607514 [ITGB1]
VTN -> the complex of ITGAV + ITGB3
FN1 -> the complex of ITGAV + ITGB3
VWF -> the complex of ITGAV + ITGB3
SPP1 -> the complex of ITGAV + ITGB3
COL1A1 group -> the complex of ITGA10 + ITGB1/114607514 [ITGB1]
COL1A1 group -> the complex of ITGA11 + ITGB1/114607514 [ITGB1]
LAMB4 group -> the complex of ITGB1/114607514 [ITGB1] + ITGA7
LAMB4 group -> the complex of ITGA6 + ITGB4
FN1 -> the complex of ITGA4 + ITGB7
FN1 -> the complex of ITGB1/114607514 [ITGB1] + ITGA4
SPP1 -> the complex of ITGB1/114607514 [ITGB1] + ITGA4
THBS3 group -> the complex of ITGB1/114607514 [ITGB1] + ITGA4
MADCAM1 -> the complex of ITGA4 + ITGB7
VCAM1 -> the complex of ITGA4 + ITGB7
114587731 [C3] -> ITGB2
FGA group -> ITGB2
114587427 [ICAM3] -> ITGB2
VCAM1 -> ITGB2
FGA group -> ITGB2
the complex of NPNT + FREM1/114598913 [FREM1_2] + FRAS1 -> the complex of ITGA8 + ITGB1/114607514 [ITGB1]
FN1 -> the complex of ITGA2B + ITGB3
VWF -> the complex of ITGA2B + ITGB3
THBS3 group -> the complex of ITGA2B + ITGB3
FGA group -> the complex of ITGA2B + ITGB3
THBS3 group -> the complex of ITGAV + ITGB3
VTN -> the complex of ITGAV + ITGB5
IBSP -> the complex of ITGAV + ITGB5
SPP1 -> the complex of ITGAV + ITGB5
FGA group -> the complex of ITGAV + ITGB3
B9D2 -> the complex of ITGAV + ITGB5
SPP1 -> the complex of ITGA4 + ITGB7
FN1 -> ITGB2
VTN -> the complex of ITGA2B + ITGB3
FN1 -> the complex of ITGB6 + ITGAV
TNC group -> the complex of ITGB6 + ITGAV
FN1 -> the complex of ITGB8 + ITGAV
DSPP -> the complex of ITGB6 + ITGAV
B9D2 -> the complex of ITGB6 + ITGAV
B9D2 -> the complex of ITGB8 + ITGAV
CHAD group (CHAD, COL1A1, COL1A2, COL2A1, COL4A6, COL4A5, COL4A1, COL4A2, COL4A3, COL4A4, COL6A3, COL6A2, COL6A1, COL9A1, COL9A3, COL9A2, THBS3, COMP, THBS2, THBS4, FREM1, DSPP, FBN1, FGA, FGB, FGG, LAMB4, FN1, NPNT, LAMA2, LAMA1, TNC, TNXB, TNN, TNR, IBSP, LAMA5, LAMA3, LAMA4, LAMB1, LAMB2, LAMB3, LAMC1, LAMC2, RELN, SPP1, B9D2, THBS1, VCAM1, VTN, VWF, FRAS1, MADCAM1, CDH1, CDH3, 114592836 [CHAD], 114607442 [COL6A], 114607443 [COL6A], 114607754 [COL6A], 114598913 [FREM1_2], 114603544 [FGA], 114587427 [ICAM3], 114591921 [LAMB2], 114587731 [C3]) -> the complex of ITGB1 group (ITGB1, ITGB2, ITGB3, ITGB4, ITGB5, ITGB6, ITGB7, ITGB8, 114607514 [ITGB1]) + ITGA11 group (ITGA11, ITGA6, ITGA1, ITGA2, ITGA2B, ITGA3, ITGA4, ITGA5, ITGA7, ITGA9, ITGAE, ITGAL, ITGAV, ITGA10, ITGA8, 114581610 [ITGAM])
the complex of ITGB1 group + ITGA11 group -> FLNA/FLNB; TLN2/TLN1; VCL; PXN; ACTN1/ACTN4; FERMT2/FERMT1/FERMT3; the complex of PARVG/PARVB/PARVA + LIMS1/LIMS2 + ILK; PTK2; SRC
PXN -> ACTB group (ACTB, ACTG1, 114604348 [ACTB_G1], 114604489 [ACTB_G1])
VCL -> ACTB group
TLN2/TLN1 -> ACTB group
FLNA/FLNB -> ACTB group
the complex of PARVG/PARVB/PARVA + LIMS1/LIMS2 + ILK -> ACTB group; ARHGEF6
ARHGEF6 -> RAC1/RAC2/RAC3; CDC42
CDC42 -> ACTB group (indirect effect)
RAC1/RAC2/RAC3 -> ACTB group (indirect effect)
ACTN1/ACTN4 -> ACTB group
SRC -> PIK3R2 group (PIK3R2, PIK3R3, PIK3R1, PIK3CB, PIK3CA, PIK3CD, 114581855 [PIK3CA_B_D])
PIK3R2 group -> AKT3/AKT2/AKT1 (indirect effect)
AKT3/AKT2/AKT1 -> MTOR (phosphorylation)
PTK2 -> PIK3R2 group
ILK -| GSK3B (phosphorylation)
ILK -> AKT3/AKT2/AKT1 (phosphorylation)
GSK3B -| CTNNB1 (phosphorylation)
CTNNB1 -> CCND1/CCND3 (indirect effect)
EGF group (EGF, VEGFD, VEGFC, HGF, IGF1, PDGFA, PDGFB, PGF, PDGFD, PDGFC, VEGFB, VEGFA, 114603133 [PGF]) -> EGFR group (EGFR, ERBB2, FLT1, FLT4, IGF1R, KDR, MET, PDGFRA, PDGFRB, 114581735 [ERBB2], 114588860 [FLT1])
EGFR group --- NCK2
NCK2 --- LIMS1/LIMS2

## Genes
114581855: phosphatidylinositol 4,5-bisphosphate 3-kinase catalytic subunit alpha isoform-like isoform X1 [K00922; EC 2.7.1.153]
PIK3CB (114597773): phosphatidylinositol 4,5-bisphosphate 3-kinase catalytic subunit beta isoform isoform X1 [K00922; EC 2.7.1.153]
PIK3CA (114598008): phosphatidylinositol 4,5-bisphosphate 3-kinase catalytic subunit alpha isoform isoform X1 [K00922; EC 2.7.1.153]
PIK3CD (114602471): phosphatidylinositol 4,5-bisphosphate 3-kinase catalytic subunit delta isoform [K00922; EC 2.7.1.153]
CTNNB1 (114607658): catenin beta-1 [K02105]
PIK3R2 (114588236): phosphatidylinositol 3-kinase regulatory subunit beta isoform X1 [K02649]
PIK3R3 (114599062): LOW QUALITY PROTEIN: phosphatidylinositol 3-kinase regulatory subunit gamma-like [K02649]
PIK3R1 (114606162): phosphatidylinositol 3-kinase regulatory subunit alpha isoform X1 [K02649]
GSK3B (114587589): glycogen synthase kinase-3 beta isoform X1 [K03083; EC 2.7.11.26]
VWF (114596909): LOW QUALITY PROTEIN: von Willebrand factor [K03900]
114603544: LOW QUALITY PROTEIN: fibrinogen alpha chain-like [K03903]
FGA (114604382): fibrinogen alpha chain [K03903]
FGB (114604333): fibrinogen beta chain [K03904]
FGG (114604740): fibrinogen gamma chain isoform X1 [K03905]
114587731: venom factor-like [K03990]
EGF (114604055): pro-epidermal growth factor isoform X1 [K04357]
PDGFA (114584301): platelet-derived growth factor subunit A [K04359]
EGFR (114607096): epidermal growth factor receptor isoform X1 [K04361; EC 2.7.10.1]
PDGFRA (114604335): platelet-derived growth factor receptor alpha isoform X1 [K04363; EC 2.7.10.1]
RAC1 (114584851): ras-related C3 botulinum toxin substrate 1 isoform X1 [K04392]
CDC42 (114602591): cell division control protein 42 homolog isoform X1 [K04393]
FLNA (114587359): filamin-A isoform X1 [K04437]
AKT3 (114594443): RAC-gamma serine/threonine-protein kinase isoform X1 [K04456; EC 2.7.11.1]
AKT2 (114603190): RAC-beta serine/threonine-protein kinase [K04456; EC 2.7.11.1]
AKT1 (114605978): RAC-alpha serine/threonine-protein kinase [K04456; EC 2.7.11.1]
CCND1 (114596879): G1/S-specific cyclin-D1 [K04503]
THBS3 (114586306): LOW QUALITY PROTEIN: thrombospondin-3 [K04659]
COMP (114588672): LOW QUALITY PROTEIN: cartilage oligomeric matrix protein-like [K04659]
THBS2 (114594352): thrombospondin-2 [K04659]
THBS4 (114606486): thrombospondin-4 isoform X1 [K04659]
ERBB2 (114581630): LOW QUALITY PROTEIN: receptor tyrosine-protein kinase erbB-2-like [K05083; EC 2.7.10.1]
114581735: LOW QUALITY PROTEIN: receptor tyrosine-protein kinase erbB-2-like [K05083; EC 2.7.10.1]
IGF1R (114584984): insulin-like growth factor 1 receptor [K05087; EC 2.7.10.1]
PDGFRB (114591343): platelet-derived growth factor receptor beta [K05089; EC 2.7.10.1]
114588860: vascular endothelial growth factor receptor kdr-like isoform X1 [K05096; EC 2.7.10.1]
FLT1 (114595760): vascular endothelial growth factor receptor 1 [K05096; EC 2.7.10.1]
FLT4 (114591336): vascular endothelial growth factor receptor 3 isoform X1 [K05097; EC 2.7.10.1]
KDR (114604144): vascular endothelial growth factor receptor 2 [K05098; EC 2.7.10.1]
MET (114605269): LOW QUALITY PROTEIN: hepatocyte growth factor receptor [K05099; EC 2.7.10.1]
VEGFB (114586844): vascular endothelial growth factor B [K05448]
VEGFA (114594528): vascular endothelial growth factor A isoform X1 [K05448]
VEGFD (114596264): vascular endothelial growth factor D isoform X1 [K05449]
VEGFC (114604057): vascular endothelial growth factor C isoform X1 [K05449]
PDGFD (114595668): platelet-derived growth factor D [K05450]
PDGFC (114603981): platelet-derived growth factor C [K05450]
IGF1 (114605733): insulin-like growth factor I [K05459]
HGF (114605154): hepatocyte growth factor isoform X1 [K05460]
LAMC1 (114598504): laminin, gamma 1 [K05635]
LAMB1 (114605032): laminin, beta 1 [K05636]
LAMA2 (114594133): laminin subunit alpha-2 isoform X1 [K05637]
LAMA1 (114600729): laminin subunit alpha-1 [K05637]
CDH1 (114602086): LOW QUALITY PROTEIN: cadherin-1 [K05689]
CDH3 (114602091): cadherin-3 [K05689]
ACTB (114584064): actin, cytoplasmic 1 [K05692]
ACTG1 (114588783): actin, cytoplasmic 2 [K05692]
114604348: actin, cytoplasmic 3-like [K05692]
114604489: actin, clone 302-like [K05692]
ACTN1 (114595039): alpha-actinin-1 isoform X1 [K05699]
ACTN4 (114603224): alpha-actinin-4 isoform X1 [K05699]
VCL (114597039): vinculin isoform X1 [K05700]
SRC (114599561): proto-oncogene tyrosine-protein kinase Src isoform X1 [K05704; EC 2.7.10.2]
FN1 (114583263): LOW QUALITY PROTEIN: fibronectin [K05717]
ITGAL (114581671): integrin alpha-L isoform X1 [K05718]
114607514: LOW QUALITY PROTEIN: integrin beta-1-like [K05719]
ITGB1 (114607723): integrin beta-1 isoform X1 [K05719]
PTK2 (114600216): focal adhesion kinase 1 isoform X1 [K05725; EC 2.7.10.2]
ARHGEF6 (114588917): rho guanine nucleotide exchange factor 6 isoform X1 [K05729]
PXN (114586193): paxillin [K05760]
COL1A1 (114581566): collagen alpha-1(I) chain isoform X1 [K06236]
COL1A2 (114607350): collagen alpha-2(I) chain [K06236]
COL4A6 (114589308): collagen alpha-6(IV) chain isoform X1 [K06237]
COL4A5 (114589441): collagen alpha-5(IV) chain [K06237]
COL4A1 (114593452): collagen alpha-1(IV) chain [K06237]
COL4A2 (114593454): collagen alpha-2(IV) chain isoform X1 [K06237]
COL4A3 (114597811): LOW QUALITY PROTEIN: collagen alpha-3(IV) chain [K06237]
COL4A4 (114597812): LOW QUALITY PROTEIN: collagen alpha-4(IV) chain [K06237]
COL6A3 (114582149): collagen alpha-3(VI) chain isoform X1 [K06238]
COL6A2 (114582255): collagen alpha-2(VI) chain isoform X1 [K06238]
COL6A1 (114582265): collagen alpha-1(VI) chain [K06238]
114607442: collagen alpha-6(VI) chain-like isoform X1 [K06238]
114607443: collagen alpha-6(VI) chain-like [K06238]
114607754: LOW QUALITY PROTEIN: collagen alpha-6(VI) chain-like [K06238]
LAMA5 (114599718): laminin, alpha 3/5 [K06240]
LAMA3 (114600682): laminin, alpha 3/5 [K06240]
LAMA4 (114594058): laminin, alpha 4 [K06241]
LAMB2 (114591919): laminin, beta 2 [K06243]
114591921: laminin, beta 2 [K06243]
LAMB3 (114599351): laminin, beta 3 [K06244]
LAMB4 (114605033): laminin, beta 4 [K06245]
LAMC2 (114598502): laminin, gamma 2 [K06246]
CHAD (114590561): chondroadherin [K06248]
114592836: chondroadherin [K06248]
RELN (114605372): reelin [K06249; EC 3.4.21.-]
SPP1 (114604399): secreted phosphoprotein 1 [K06250]
VTN (114585411): vitronectin isoform X1 [K06251]
TNC (114588847): tenascin isoform X1 [K06252]
TNXB (114591004): LOW QUALITY PROTEIN: tenascin-X-like [K06252]
TNN (114598405): LOW QUALITY PROTEIN: tenascin-N [K06252]
TNR (114598552): tenascin-R [K06252]
IBSP (114604573): integrin binding sialoprotein [K06253]
TLN2 (114584810): talin-2 isoform X1 [K06271]
TLN1 (114606901): talin-1 [K06271]
ILK (114595166): integrin-linked protein kinase [K06272; EC 2.7.11.1]
PARVG (114596880): gamma-parvin isoform X1 [K06275]
PARVB (114596881): beta-parvin isoform X1 [K06275]
PARVA (114597786): alpha-parvin isoform X1 [K06275]
114581610: integrin alpha-M-like isoform X1 [K06461]
ITGB2 (114582534): integrin beta-2 [K06464]
ITGA2B (114608018): integrin alpha-IIb [K06476]
ITGA1 (114606185): integrin alpha-1 [K06480]
ITGA2 (114606334): integrin alpha-2 [K06481]
ITGA3 (114581847): integrin alpha-3 isoform X1 [K06482]
ITGA4 (114606234): integrin alpha-4 [K06483]
ITGA5 (114592908): integrin alpha-5 isoform X1 [K06484]
ITGA6 (114606949): integrin alpha-6 isoform X1 [K06485]
114587427: intercellular adhesion molecule 3-like [K06486]
ITGAV (114606136): integrin alpha-V [K06487]
ITGB3 (114581803): integrin beta-3 [K06493]
ITGAE (114585821): LOW QUALITY PROTEIN: integrin alpha-E [K06524]
ITGB4 (114590622): integrin beta-4 isoform X1 [K06525]
VCAM1 (114598705): vascular cell adhesion protein 1 [K06527]
ITGA7 (114587502): integrin alpha-7 isoform X1 [K06583]
ITGA8 (114607892): integrin alpha-8 isoform X1 [K06584]
ITGA9 (114607638): integrin alpha-9 [K06585]
ITGA10 (114586606): integrin alpha-10 [K06586]
ITGA11 (114584207): LOW QUALITY PROTEIN: integrin alpha-11 [K06587]
ITGB5 (114604009): integrin beta-5 [K06588]
ITGB6 (114605502): integrin beta-6 [K06589]
ITGB7 (114586210): integrin beta-7 isoform X1 [K06590]
ITGB8 (114607027): integrin beta-8 isoform X1 [K06591]
MADCAM1 (114588693): mucosal vascular addressin cell adhesion molecule 1 [K06779]
NPNT (114603884): nephronectin [K06824]
FBN1 (114584083): fibrillin-1 isoform X1 [K06825]
MTOR (114602439): serine/threonine-protein kinase mTOR isoform X1 [K07203; EC 2.7.11.1]
RAC2 (114605675): ras-related C3 botulinum toxin substrate 2 [K07860]
RAC3 (114589702): ras-related C3 botulinum toxin substrate 3 isoform X1 [K07861]
COL9A1 (114593856): collagen alpha-1(IX) chain-like isoform X1 [K08131]
COL9A3 (114599729): collagen alpha-3(IX) chain [K08131]
COL9A2 (114601644): LOW QUALITY PROTEIN: collagen alpha-2(IX) chain-like [K08131]
CCND3 (114599266): G1/S-specific cyclin-D3 [K10152]
B9D2 (114603306): transforming growth factor beta-1 proprotein [K13375]
THBS1 (114593635): thrombospondin-1 [K16857]
PGF (114591899): placenta growth factor [K16859]
114603133: placenta growth factor [K16859]
FERMT1 (114593654): fermitin family homolog 1-like isoform X1 [K17082]
FERMT2 (114593778): kindlin 2 [K17083]
FERMT3 (114586466): kindlin 3 [K17084]
PDGFB (114605091): platelet-derived growth factor subunit B isoform X1 [K17386]
COL2A1 (114586408): collagen alpha-1(II) chain isoform X1 [K19719]
NCK2 (114596419): NCK adaptor protein 2 [K19862]
LIMS1 (114596428): LIM and senescent cell antigen-like-containing domain protein 1/2 [K23354]
LIMS2 (114597646): LIM and senescent cell antigen-like-containing domain protein 1/2 [K23354]
FRAS1 (114604093): extracelluar matrix protein FRAS1 [K23379]
FREM1 (114587381): FRAS1-related extracelluar matrix protein 1/2 [K23380]
114598913: FRAS1-related extracelluar matrix protein 1/2 [K23380]
DSPP (114604661): dentin sialophosphoprotein [K23573]
FLNB (114591708): filamin-B isoform X1 [K27392]

Name of this pathway: Integrin signaling - Podarcis muralis (common wall lizard)
KEGG pathway pmua04518
